Organism: Cajanus cajan

Inferred computationally, by protein orthology, from the curated rice pathway; names of forms and residue numbers follow that pathway's proteins.

Steps:

Step 1: leucodelphinidin+O2+alpha-ketoglutarate->delphinidin+H2O+CO2+succinate
leucodelphinidin + O2 + 2OG -> delphinidin + H2O + CO2 + SUCCA
Location: cytosol
Catalyst: C.cajan_13147, dioxygenase activity
Where:
  leucodelphinidin = flavan-3,3',4,4',5,5',7-heptol
  2OG = 2-oxoglutarate(2-)
  SUCCA = succinate(2-)

Genes (1): C.cajan_13147

Pathway: Anthocyanin biosynthesis (delphinidin 3-O-glucoside)
Plant Reactome R-CCA-1119514; GO: anthocyanin-containing compound metabolic process (GO:0046283)

Parent pathway: Secondary metabolism